One subsystem of AGORA2 Virgibacillus senegalensis SK 1, a genome-scale metabolic model of Virgibacillus senegalensis SK 1, version 2.01: 5 reactions and 6 genes.

1. Propanoate:CoA ligase (AMP-forming) irreversible
   ATP + proton + Propionate → Propinol adenylate + Diphosphate  (cytosol)
   Genes: BN1067_RS04415 or BN1067_RS09660 or BN1067_RS14390

2. Propinol Adenylate:Coa Ligase (AMP-Forming) Ec:6.2.1.17 Ec:6.2.1.1
   Propinol adenylate + Coenzyme A ⇌ AMP + proton + Propanoyl-CoA  (cytosol)
   Genes: BN1067_RS09660 or BN1067_RS14390 or BN1067_RS04415

3. ATP:(R)-Glycerate 3-Phosphotransferase Ec:2.7.1.31
   ATP + D-glycerate → 3-Phospho-D-glycerate + ADP + proton  (cytosol)
   Genes: BN1067_RS00685 or BN1067_RS00895

4. Isocitrate:NADP+ Oxidoreductase (Decarboxylating) Ec:1.1.1.42
   Isocitrate + Nicotinamide adenine dinucleotide phosphate ⇌ oxalatosuccinate(3-) + proton + Nicotinamide adenine dinucleotide phosphate - reduced  (cytosol)
   Genes: BN1067_RS11195

5. Oxalosuccinate:NADP+ Oxidoreductase (Decarboxylating) Ec:1.1.1.42
   oxalatosuccinate(3-) + proton → 2-Oxoglutarate + Carbon dioxide  (cytosol)
   Genes: BN1067_RS11195

Genes: BN1067_RS11195, BN1067_RS09660, BN1067_RS14390, BN1067_RS04415, BN1067_RS00685, BN1067_RS00895

Subsystem: Unassigned